L-tryptophan biosynthesis in Rahnella sikkimica

Class: Amino-acid biosynthesis. Proteins placed by automatic annotation (unreviewed entries).

Sub-pathway: L-tryptophan from chorismate
Step 1 of 5: anthranilate synthase (EC 4.1.3.27). Genes: BV494_03750 (A0A2L1UME8)
  chorismate + L-glutamine = anthranilate + pyruvate + L-glutamate + H(+) [RHEA:21732]
Step 2 of 5: anthranilate phosphoribosyltransferase (EC 2.4.2.18). Genes: trpD (BV494_03740, A0A2L1UME7)
  N-(5-phospho-beta-D-ribosyl)anthranilate + diphosphate = 5-phospho-alpha-D-ribose 1-diphosphate + anthranilate [RHEA:11768]
Step 4 of 5: indole-3-glycerol-phosphate synthase (EC 4.1.1.48); phosphoribosylanthranilate isomerase (EC 5.3.1.24). Genes: trpC (BV494_03735, A0A2L1UMF3)
  1-(2-carboxyphenylamino)-1-deoxy-D-ribulose 5-phosphate + H(+) = (1S,2R)-1-C-(indol-3-yl)glycerol 3-phosphate + CO2 + H2O [RHEA:23476]
  N-(5-phospho-beta-D-ribosyl)anthranilate = 1-(2-carboxyphenylamino)-1-deoxy-D-ribulose 5-phosphate [RHEA:21540]
Step 5 of 5: tryptophan synthase (EC 4.2.1.20). Genes: trpA (BV494_03725, A0A2L1UMD2), trpB (BV494_03730, A0A2L1UMG0)
  (1S,2R)-1-C-(indol-3-yl)glycerol 3-phosphate + L-serine = D-glyceraldehyde 3-phosphate + L-tryptophan + H2O [RHEA:10532]
